Organism: Thalassolituus maritimus. Proteins placed by automatic annotation (unreviewed entries).

Sub-pathway: L-leucine from 3-methyl-2-oxobutanoate
Step 1 of 4: 2-isopropylmalate synthase (EC 2.3.3.13). Genes: leuA (SAMN05421686_104208, A0A1N7LTB4), leuA (SAMN05421686_1077, A0A1N7NGP9)
  3-methyl-2-oxobutanoate + acetyl-CoA + H2O = (2S)-2-isopropylmalate + CoA + H(+) [RHEA:21524]
Step 2 of 4: 3-isopropylmalate dehydratase (EC 4.2.1.33). Genes: leuD (SAMN05421686_103259, A0A1N7L362), leuC (SAMN05421686_103258, A0A1N7L397)
  (2R,3S)-3-isopropylmalate = (2S)-2-isopropylmalate [RHEA:32287]
Step 3 of 4: 3-isopropylmalate dehydrogenase (EC 1.1.1.85). Genes: leuB (SAMN05421686_103260, A0A1N7L3D5)
  (2R,3S)-3-isopropylmalate + NAD(+) = 4-methyl-2-oxopentanoate + CO2 + NADH [RHEA:32271]
Step 4 of 4: branched-chain-amino-acid transaminase (EC 2.6.1.42). Genes: ilvE (SAMN05421686_10818, A0A1N7NZC6)
  L-leucine + 2-oxoglutarate = 4-methyl-2-oxopentanoate + L-glutamate [RHEA:18321]
  L-valine + 2-oxoglutarate = 3-methyl-2-oxobutanoate + L-glutamate [RHEA:24813]
  L-isoleucine + 2-oxoglutarate = (S)-3-methyl-2-oxopentanoate + L-glutamate [RHEA:24801]
Step 4 of 4: branched-chain-amino-acid transaminase (EC 2.6.1.42). Genes: ilvE (SAMN05421686_11162, A0A1N7PU19)
  L-valine + 2-oxoglutarate = 3-methyl-2-oxobutanoate + L-glutamate [RHEA:24813]
  L-leucine + 2-oxoglutarate = 4-methyl-2-oxopentanoate + L-glutamate [RHEA:18321]
  L-isoleucine + 2-oxoglutarate = (S)-3-methyl-2-oxopentanoate + L-glutamate [RHEA:24801]

Pathway: L-leucine biosynthesis (amino-acid biosynthesis) in Thalassolituus maritimus.
